Reactions with no subsystem in unclassified Clostridiales 1 (metagenomic species pangenome msp_1166) (part 2 of 2)
Subsystem of Gut microbiome atlas model msp_1166, a genome-scale metabolic model of unclassified Clostridiales 1 (metagenomic species pangenome msp_1166). It holds 377 reactions.

reaction | equation | compartment | EC | gene rule | PMID
(E)-octaprenyl-diphosphate:isopentenyl-diphosphate | Isopentenyldiphosphate + Farnesylfarnesylgeraniol => PPi + Solanesyl diphosphate | cytosol | 2.5.1.11 | - | -
(E)-nonaprenyl-diphosphate:isopentenyl-diphosphatenonaprenyltranstransferase | Isopentenyldiphosphate + Solanesyl diphosphate => PPi + all trans Decaprenyl diphosphate | cytosol | 2.5.1.- | - | -
di-trans,poly-cis-decaprenyl-diphosphate:isopentenyl-diphosphate | Isopentenyldiphosphate + all trans Decaprenyl diphosphate => PPi + Bactoprenyl diphosphate | cytosol | 2.5.1.31 | - | -
murein polymerizing transglycosylase 2 (three linked units) | Undecaprenyl-diphospho-N-acetylmuramoyl--N-acetylglucosamine-L-ala-D-glu-meso-2-6-diaminopimeloyl-D-ala-D-ala + two linked disacharide pentapeptide murein units (uncrosslinked, middle of chain) <=> Bactoprenyl diphosphate + three linked disacharide pentapeptide murein units (uncrosslinked, middle of chain) | cytosol | - | - | -
murein crosslinking transpeptidase 1A:(A2pm->D-ala) (periplasm) | three linked disacharide pentapeptide murein units (uncrosslinked, middle of chain) <=> 2 D-Alanine + three disacharide linked murein units (pentapeptide crosslinked tetrapeptide (A2pm->D-ala) tetrapeptide corsslinked tetrapeptide (A2pm->D-ala)) (middle of chain) | cytosol | - | - | -
murein D,D-carboxypeptidase (murein5px4p) (periplasm) | H2O + two disacharide linked murein units, pentapeptide crosslinked tetrapeptide (A2pm->D-ala) (middle of chain) <=> D-Alanine + two disacharide linked murein units, tetrapeptide corsslinked tetrapeptide (A2pm->D-ala) (middle of chain) | cytosol | 3.4.16.4 | - | -
murein D,D-carboxypeptidase (murein5px4px4p) (periplasm) | H2O + three disacharide linked murein units (pentapeptide crosslinked tetrapeptide (A2pm->D-ala) tetrapeptide corsslinked tetrapeptide (A2pm->D-ala)) (middle of chain) <=> D-Alanine + three disacharide linked murein units (tetrapeptide crosslinked tetrapeptide (A2pm->D-ala) & tetrapeptide corsslinked tetrapeptide (A2pm->D-ala)) (middle of chain) | cytosol | 3.4.16.4 | - | -
murein D,D-carboxypeptidase (murein5p5p) (periplasm) | H2O + two linked disacharide pentapeptide murein units (uncrosslinked, middle of chain) <=> D-Alanine + two linked disacharide pentapeptide and tetrapeptide murein units (uncrosslinked, middle of chain) | cytosol | 3.4.16.4 | - | -
murein D,D-carboxypeptidase (murein5p4p) (periplasm) | H2O + two linked disacharide pentapeptide and tetrapeptide murein units (uncrosslinked, middle of chain) <=> D-Alanine + two linked disacharide tetrapeptide murein units (uncrosslinked, middle of chain) | cytosol | 3.4.16.4 | - | -
murein D,D-carboxypeptidase (murein5p3p) (periplasm) | H2O + two linked disacharide pentapeptide and tripeptide murein units (uncrosslinked, middle of chain) <=> D-Alanine + two linked disacharide tetrapeptide and tripeptide murein units (uncrosslinked, middle of chain) | cytosol | 3.4.16.4 | - | -
murein L,D-carboxypeptidase (murein4p4p) (periplasm) | H2O + two linked disacharide tetrapeptide murein units (uncrosslinked, middle of chain) <=> D-Alanine + two linked disacharide tetrapeptide and tripeptide murein units (uncrosslinked, middle of chain) | cytosol | 3.4.17.13 | - | -
murein L,D-carboxypeptidase (murein4p3p) (periplasm) | H2O + two linked disacharide tetrapeptide and tripeptide murein units (uncrosslinked, middle of chain) <=> D-Alanine + two linked disacharide tripeptide murein units (uncrosslinked, middle of chain) | cytosol | 3.4.17.13 | - | -
murein D,D-endopeptidase (murein5px4p) (periplasm) | H2O + two disacharide linked murein units, pentapeptide crosslinked tetrapeptide (A2pm->D-ala) (middle of chain) <=> two linked disacharide pentapeptide and tetrapeptide murein units (uncrosslinked, middle of chain) | cytosol | - | - | -
L-serine:NADP+ 3-oxidoreductase | NADPH + H+ + 2-Aminomalonate semialdehyde => NADP + L-Serine | cytosol | 1.1.1.276 | - | -
L-iditol:NAD+ 2-oxidoreductase | NADH + H+ + L-Sorbose => NAD + L-Iditol | cytosol | 1.1.1.14 | - | -
5'-ribonucleotide phosphohydrolase | H2O + 5'-Ribonucleotide => Phosphate + H+ + Ribonucleoside | cytosol | 3.1.3.5 | - | -
FACOAL140(ISO) | ATP + CoA + H+ + fa1 => PPi + AMP + fa1coa | cytosol | 6.2.1.3 | - | -
FACOAL150(anteiso) | ATP + CoA + H+ + fa4 => PPi + AMP + fa4coa | cytosol | 6.2.1.3 | - | -
FACOAL150(ISO) | ATP + CoA + H+ + fa3 => PPi + AMP + fa3coa | cytosol | 6.2.1.3 | - | -
FACOAL160(ISO) | ATP + CoA + H+ + fa6 => PPi + AMP + fa6coa | cytosol | 6.2.1.3 | - | -
FACOAL170(anteiso) | ATP + CoA + H+ + fa12 => PPi + AMP + fa12coa | cytosol | 6.2.1.3 | - | -
FACOAL170(ISO) | ATP + CoA + H+ + fa11 => PPi + AMP + fa11coa | cytosol | 6.2.1.3 | - | -
cysteine synthase (Thiosulfate) | H2S2O3 + O-Acetyl-L-serine + trdrd => Acetate + Sulfite + L-Cysteine + trdox | cytosol | 4.2.99.8, 2.5.1.47, 2.5.1.49 | - | -
Dinucleotide nucleotidohydrolase | H2O + Dinucleotide => 2 Mononucleotide | cytosol | 3.6.1.9 | - | -
rxn05778 | NADH + NH3 + 2-Oxo acid => H2O + NAD + alpha-Amino acid | cytosol | 1.4.1.1, 1.4.1.2, 1.4.1.3, 1.4.1.4, 1.4.1.5, 1.4.1.7, 1.4.1.8, 1.4.1.9, 1.4.1.10, 1.4.1.12, 1.4.1.15, 1.4.1.19, 1.4.1.20 | - | -
rxn05779 | NADPH + NH3 + 2-Oxo acid => H2O + NADP + alpha-Amino acid | cytosol | 1.4.1.1, 1.4.1.2, 1.4.1.3, 1.4.1.4, 1.4.1.5, 1.4.1.7, 1.4.1.8, 1.4.1.9, 1.4.1.10, 1.4.1.12, 1.4.1.15, 1.4.1.19, 1.4.1.20 | - | -
Acyl phosphate phosphohydrolase | H2O + Acyl phosphate => Phosphate + Carboxylic acid + 2 H+ | cytosol | 3.6.1.7 | - | -
Orthophosphoric-monoester phosphohydrolase (alkaline optimum) | H2O + Phosphate monoester => Phosphate + Alcohol + H+ | cytosol | 3.1.3.1, 3.1.3.2 | - | -
2-Lysophosphatidylcholine acylhydrolase | 2 H2O + Lecithin => 2 Carboxylic acid + 2 H+ + Glycerophosphocholine | cytosol | 3.1.1.5 | - | -
triacylglycerol acylhydrolase | H2O + Triglyceride => Carboxylic acid + H+ + 1,2-Diacyl-sn-glycerol | cytosol | 3.1.1.3, 3.1.1.34, 3.1.1.79 | - | -
1,2-Diacyl-sn-glycerol acylhydrolase | H2O + 1,2-Diacyl-sn-glycerol => Carboxylic acid + H+ + 2-Glyceride | cytosol | 3.1.1.3 | - | -
NADH:ubiquinone oxidoreductase | NADH + H+ + Q => NAD + QH2 | cytosol | 1.6.5.3 | - | -
N -Carbamoyl-D-amino acid amidohydrolase | H2O + H+ + N-Carbamoyl-D-amino acid <=> CO2 + NH3 + D-Amino acid | cytosol | 3.5.1.77 | - | -
N-Acyl-D-glucosamine 2-epimerase | N-Acyl-D-glucosamine <=> N-Acyl-D-mannosamine | cytosol | 5.1.3.8 | - | -
ATP:N-acyl-D-mannosamine 6-phosphotransferase | ATP + N-Acyl-D-mannosamine => ADP + N-Acyl-D-mannosamine 6-phosphate | cytosol | 2.7.1.60 | - | -
UDPgalactose:beta-D-galactosyl-1,4-N-acetyl-D-glucosaminide | UDP-galactose + beta-D-Galactosyl-1,4-N-acetyl-D-glucosaminyl-R <=> UDP + alpha-D-Galactosyl-1,3-beta-D-galactosyl-1,4-N-acetyl-D- glucosaminyl-R | cytosol | 2.4.1.87 | - | -
rxn06285 | S-Adenosyl-L-methionine + DNA adenine => S-Adenosyl-homocysteine + H+ + DNA 6-methylaminopurine | cytosol | 2.1.1.72 | - | -
S-Adenosyl-L-methionine:DNA-cytosine N-methyltransferase | S-Adenosyl-L-methionine + DNA cytosine => S-Adenosyl-homocysteine + H+ + DNA N4-methylcytosine | cytosol | 2.1.1.113 | - | -
tRNA-uridine uracilmutase | tRNA uridine => tRNA pseudouridine | cytosol | 5.4.99.12 | - | -
alpha-L-fucoside fucohydrolase | H2O + alpha-L-Fucoside => Alcohol + L-Fucose | cytosol | 3.2.1.51 | - | -
ADP-D-ribosyl-[dinitrogen reductase] ADPribosylhydrolase | H2O + ADP-D-ribosyl-[dinitrogen reductase] <=> ADP-D-ribose + [Dinitrogen reductase] | cytosol | 3.2.2.24 | - | -
rxn06394 | H2O + GM3 => Neu5Ac + LacCer | cytosol | 3.2.1.18 | - | -
5,10-Methylenetetrahydrofolate:tRNA-UpsiC | 5-10-Methylenetetrahydrofolate + FADH2 + tRNA UpsiC => FAD + Tetrahydrofolate + tRNA TpsiC | cytosol | 2.1.1.74 | - | -
tRNA-guanine:queuine tRNA-ribosyltransferase | Base Q + tRNA guanine => H+ + Guanine + tRNA queuine | cytosol | 2.4.2.29 | - | -
(S)-2-haloacid halidohydrolase | H2O + (S)-2-Haloacid <=> 2 H+ + Halide + (R)-2-Hydroxyacid | cytosol | 3.8.1.2, 3.8.1.10 | - | -
Monocarboxylic acid amide amidohydrolase | H2O + Monocarboxylic acid amide => NH3 + Carboxylic acid | cytosol | 3.5.1.4 | - | -
S-(2-Hydroxyacyl)glutathione hydrolase | H2O + S-(2-Hydroxyacyl)glutathione => GSH + 2-Hydroxy carboxylate | cytosol | 3.1.2.6 | - | -
Aminoacyl-tRNA aminoacylhydrolase | H2O + N-Substituted aminoacyl-tRNA => H+ + tRNA + N-Substituted amino acid | cytosol | 3.1.1.29 | - | -
2'-Deoxyribonucleoside triphosphate:oxydized-thioredoxin | Ribonucleoside triphosphate + trdrd => H2O + 2'-Deoxyribonucleoside triphosphate + trdox | cytosol | 1.17.4.2 | - | -
Digalactosyl-diacylglycerol galactohydrolase | H2O + DGDG => Galactose + MGDG | cytosol | 3.2.1.22 | - | -
Biotin:apo-[acetyl-CoA:carbondioxide ligase (ADP-forming)] ligase | ATP + H+ + BIOT + Apo-[acetyl-CoA carboxylase] => PPi + AMP + Holo-[acetyl-CoA carboxylase] | cytosol | 6.3.4.15 | - | -
rxn06760 | H2O + GD1a => Neu5Ac + GM1 | cytosol | 3.2.1.18 | - | -
D-Galactosyl-N-acetyl-D-galactosaminyl-(N-acetylneuraminyl)-D- | H2O + GM1 => Galactose + GM2 | cytosol | 3.2.1.23 | - | -
rxn06752 | H2O + GM2 => Neu5Ac + GA2 | cytosol | 3.2.1.18 | - | -
Formate acetyltransferase-glycine | S-Adenosyl-L-methionine + Dihydroflavodoxin + [Formate C-acetyltransferase]-glycine <=> L-Methionine + 5'-Deoxyadenosine + Flavodoxin semiquinone + [Formate C-acetyltransferase]-glycin-2-yl radical | cytosol | 1.97.1.4 | - | -
Cyanoglycoside glucohydrolase | H2O + Cyanoglycoside => D-Glucose + Cyanohydrin | cytosol | 3.2.1.21 | - | -
rubredoxin:superoxide oxidoreductase | 2 H+ + O2- + Reduced rubredoxin <=> H2O2 + Oxidized rubredoxin | cytosol | 1.15.1.2 | - | -
rxn07056 | H2O + Amide => NH3 + Carboxylic acid | cytosol | 3.5.1.1, 3.5.1.2, 3.5.1.3, 3.5.1.4, 3.5.1.5, 3.5.1.6, 3.5.1.12, 3.5.1.19, 3.5.1.20, 3.5.1.29, 3.5.1.30, 3.5.1.35, 3.5.1.38, 3.5.1.42, 3.5.1.43, 3.5.1.44 | - | -
alpha-D-glucuronate:N-acetyl-beta-D-galactosaminyl-(1->4)-beta-D- | UDPglucuronate + N-Acetyl-beta-D-galactosaminyl-(1->4)-beta-D- glucuronosylproteoglycan <=> UDP + beta-D-Glucuronosyl-(1->3)-N-acetyl-beta-D-galactosaminyl-(1->4)- beta-D-glucuronosylproteoglycan | cytosol | 2.4.1.226 | - | -
rxn07846 | 2 GTP <=> 2 PPi + cdiGMP | cytosol | 4.6.1.- | - | -
3-oxoacyl-[acyl-carrier-protein] reductase (n-C12:1) | NADPH + H+ + 3-oxo-cis-dodec-5-enoyl-[acyl-carrier protein] => NADP + (R)-3-hydroxy-cis-dodec-5-enoyl-[acyl-carrier protein] | cytosol | 1.1.1.100 | - | -
3-oxoacyl-[acyl-carrier-protein] reductase (n-C14:1) | NADPH + H+ + 3-oxo-cis-myristol-7-eoyl-[acyl-carrier protein] => NADP + (R)-3-hydroxy-cis-myristol-7-eoyl-[acyl-carrier protein] | cytosol | 1.1.1.100 | - | -
3-oxoacyl-[acyl-carrier-protein] reductase (n-C16:1) | NADPH + H+ + 3-oxo-cis-palm-9-eoyl-[acyl-carrier protein] => NADP + (R)-3-hydroxy-cis-palm-9-eoyl-[acyl-carrier protein] | cytosol | 1.1.1.100 | - | -
3-oxoacyl-[acyl-carrier-protein] reductase (n-C18:0) | NADPH + H+ + 3-Oxooctadecanoyl-[acyl-carrier protein] => NADP + R-3-Hydroxyoctadecanoyl-acyl-carrierprotein- | cytosol | 1.1.1.100 | - | -
3-oxoacyl-[acyl-carrier-protein] reductase (n-C18:1) | NADPH + H+ + 3-oxo-cis-vacc-11-enoyl-[acyl-carrier protein] => NADP + (R)-3-hydroxy-cis-vacc-11-enoyl-[acyl-carrier protein] | cytosol | 1.1.1.100 | - | -
3-oxoacyl-[acyl-carrier-protein] reductase (n-C4:0) | NADPH + H+ + Acetoacetyl-ACP => NADP + (R)-3-Hydroxyacyl-[acyl-carrier protein] | cytosol | 1.1.1.100 | - | -
diacylglycerol kinase (n-C12:0) | ATP + 1,2-Diacyl-sn-glycerol didodecanoyl => ADP + 1,2-didodecanoyl-sn-glycerol 3-phosphate | cytosol | 2.7.1.107 | - | -
diacylglycerol kinase (n-C14:0) | ATP + 1,2-Diacyl-sn-glycerol ditetradecanoyl => ADP + 1,2-ditetradecanoyl-sn-glycerol 3-phosphate | cytosol | 2.7.1.107 | - | -
diacylglycerol kinase (n-C14:1) | ATP + 1,2-Diacyl-sn-glycerol ditetradec-7-enoyl => ADP + 1,2-ditetradec-7-enoyl-sn-glycerol 3-phosphate | cytosol | 2.7.1.107 | - | -
diacylglycerol kinase (n-C16:0) | ATP + 1,2-Diacyl-sn-glycerol dihexadecanoyl => ADP + 1,2-dihexadecanoyl-sn-glycerol 3-phosphate | cytosol | 2.7.1.107 | - | -
diacylglycerol kinase (n-C16:1) | ATP + 1,2-Diacyl-sn-glycerol dihexadec-9-enoyl => ADP + 1,2-dihexadec-9-enoyl-sn-glycerol 3-phosphate | cytosol | 2.7.1.107 | - | -
diacylglycerol kinase (n-C18:0) | ATP + 1,2-Diacyl-sn-glycerol dioctadecanoyl => ADP + 1,2-dioctadecanoyl-sn-glycerol 3-phosphate | cytosol | 2.7.1.107 | - | -
diacylglycerol kinase (n-C18:1) | ATP + 1,2-Diacyl-sn-glycerol dioctadec-11-enoyl => ADP + 1,2-dioctadec-11-enoyl-sn-glycerol 3-phosphate | cytosol | 2.7.1.107 | - | -
fatty-acyl-ACP hydrolase | H2O + Tetradecenoyl-ACP => H+ + ACP + tetradecenoate | cytosol | 3.1.2.14 | - | -
fatty-acyl-ACP hydrolase | H2O + Hexadecenoyl-ACP => H+ + ACP + hexadecenoate | cytosol | 3.1.2.14 | - | -
fatty-acid-CoA ligase (decanoate transport via vectoral Co-A coupling) | ATP + CoA + H+ + Decanoate => PPi + AMP + Decanoyl-CoA | cytosol | 6.2.1.3 | - | -
fatty-acid-CoA ligase (hexanoate transport via vectoral Co-A coupling) | ATP + CoA + H+ + Hexanoate => PPi + AMP + Hexanoyl-CoA | cytosol | 6.2.1.3 | - | -
fatty-acid-CoA ligase (octanoate transport via vectoral Co-A coupling) | ATP + CoA + H+ + octanoate => PPi + AMP + Octanoyl-CoA | cytosol | 6.2.1.3 | - | -
Glycerophosphodiester phosphodiesterase (Glycerophosphoserine) | H2O + Glycerophosphoserine => L-Serine + Glycerol-3-phosphate | cytosol | 3.1.4.46 | - | -
Lysophospholipase L1 (2-acylglycerophosphoethanolamine, n-C12:0) (periplasm) | H2O + 1-Acyl-sn-glycero-3-phosphoethanolamine dodecanoyl => H+ + Glycerophosphoethanolamine + ddca | cytosol | 3.1.1.5 | - | -
Lysophospholipase L1 (2-acylglycerophosphoethanolamine, n-C14:0) (periplasm) | H2O + 1-Acyl-sn-glycero-3-phosphoethanolamine tetradecanoyl => H+ + Glycerophosphoethanolamine + Myristic acid | cytosol | 3.1.1.5 | - | -
Lysophospholipase L1 (2-acylglycerophosphoethanolamine, n-C14:1) (periplasm) | H2O + 1-Acyl-sn-glycero-3-phosphoethanolamine tetradec-7-enoyl => H+ + Glycerophosphoethanolamine + tetradecenoate | cytosol | 3.1.1.5 | - | -
Lysophospholipase L1 (2-acylglycerophosphoethanolamine, n-C16:0) (periplasm) | H2O + 1-Acyl-sn-glycero-3-phosphoethanolamine hexadecanoyl => H+ + Palmitate + Glycerophosphoethanolamine | cytosol | 3.1.1.5 | - | -
Lysophospholipase L1 (2-acylglycerophosphoethanolamine, n-C16:1) (periplasm) | H2O + 1-Acyl-sn-glycero-3-phosphoethanolamine hexadec-9-enoyl => H+ + Glycerophosphoethanolamine + hexadecenoate | cytosol | 3.1.1.5 | - | -
Lysophospholipase L1 (2-acylglycerophosphoethanolamine, n-C18:0) (periplasm) | H2O + H+ + L-2-Lysophosphatidylethanolamine => Glycerophosphoethanolamine + ocdca | cytosol | 3.1.1.5 | - | -
Lysophospholipase L1 (2-acylglycerophosphoethanolamine, n-C18:1) (periplasm) | H2O + L-2-Lysophosphatidylethanolamine => H+ + Glycerophosphoethanolamine + octadecenoate | cytosol | 3.1.1.5 | - | -
Lysophospholipase L1 (2-acylglycerophosphoglycerol, n-C12:0) (periplasm) | H2O + 1-Acyl-sn-glycero-3-phosphoglycerol dodecanoyl => H+ + ddca + Glycerophosphoglycerol | cytosol | 3.1.1.5 | - | -
Glycerophosphodiester phosphodiesterase (Glycerophosphoglycerol) | H2O + Glycerophosphoglycerol => Glycerol-3-phosphate + Glycerol | cytosol | 3.1.4.46 | - | -
Lysophospholipase L1 (2-acylglycerophosphoglycerol, n-C14:0) (periplasm) | H2O + 1-Acyl-sn-glycero-3-phosphoglycerol tetradecanoyl => H+ + Glycerophosphoglycerol + Myristic acid | cytosol | 3.1.1.5 | - | -
Lysophospholipase L1 (2-acylglycerophosphoglycerol, n-C14:1) (periplasm) | H2O + 1-Acyl-sn-glycero-3-phosphoglycerol tetradec-7-enoyl => H+ + Glycerophosphoglycerol + tetradecenoate | cytosol | 3.1.1.5 | - | -
Lysophospholipase L1 (2-acylglycerophosphoglycerol, n-C16:0) (periplasm) | H2O + 1-Acyl-sn-glycero-3-phosphoglycerol hexadecanoyl => H+ + Palmitate + Glycerophosphoglycerol | cytosol | 3.1.1.5 | - | -
Lysophospholipase L1 (2-acylglycerophosphoglycerol, n-C16:1) (periplasm) | H2O + 1-Acyl-sn-glycero-3-phosphoglycerol hexadec-9-enoyl => H+ + Glycerophosphoglycerol + hexadecenoate | cytosol | 3.1.1.5 | - | -
Lysophospholipase L1 (2-acylglycerophosphoglycerol, n-C18:0) (periplasm) | H2O + 1-Acyl-sn-glycero-3-phosphoglycerol octadecanoyl => H+ + ocdca + Glycerophosphoglycerol | cytosol | 3.1.1.5 | - | -
Lysophospholipase L1 (2-acylglycerophosphoglycerol, n-C18:1) (periplasm) | H2O + 1-Acyl-sn-glycero-3-phosphoglycerol octadec-11-enoyl => H+ + Glycerophosphoglycerol + octadecenoate | cytosol | 3.1.1.5 | - | -
Lysophospholipase L2 (2-acylglycerophosphotidate, n-C12:0) | H2O + 2-dodecanoyl-sn-glycerol 3-phosphate => H+ + Glycerol-3-phosphate + ddca | cytosol | 3.1.1.5 | - | -
Lysophospholipase L2 (2-acylglycerophosphotidate, n-C14:0) | H2O + 2-tetradecanoyl-sn-glycerol 3-phosphate => H+ + Glycerol-3-phosphate + Myristic acid | cytosol | 3.1.1.5 | - | -
Lysophospholipase L2 (2-acylglycerophosphotidate, n-C14:1) | H2O + 2-tetradec-7-enoyl-sn-glycerol 3-phosphate => H+ + Glycerol-3-phosphate + tetradecenoate | cytosol | 3.1.1.5 | - | -
Lysophospholipase L2 (2-acylglycerophosphotidate, n-C16:0) | H2O + 2-hexadecanoyl-sn-glycerol 3-phosphate => H+ + Glycerol-3-phosphate + Palmitate | cytosol | 3.1.1.5 | - | -
Lysophospholipase L2 (2-acylglycerophosphotidate, n-C16:1) | H2O + 2-hexadec-9-enoyl-sn-glycerol 3-phosphate => H+ + Glycerol-3-phosphate + hexadecenoate | cytosol | 3.1.1.5 | - | -
Lysophospholipase L2 (2-acylglycerophosphotidate, n-C18:0) | H2O + 2-octadecanoyl-sn-glycerol 3-phosphate => H+ + Glycerol-3-phosphate + ocdca | cytosol | 3.1.1.5 | - | -
Lysophospholipase L2 (2-acylglycerophosphotidate, n-C18:1) | H2O + 2-octadec-11-enoyl-sn-glycerol 3-phosphate => H+ + Glycerol-3-phosphate + octadecenoate | cytosol | 3.1.1.5 | - | -
Lysophospholipase L2 (2-acylglycerophosphoethanolamine, n-C12:0) | H2O + 2-Acyl-sn-glycero-3-phosphoethanolamine dodecanoyl => H+ + Glycerophosphoethanolamine + ddca | cytosol | 3.1.1.5 | - | -
Lysophospholipase L2 (2-acylglycerophosphoethanolamine, n-C14:0) | H2O + 2-Acyl-sn-glycero-3-phosphoethanolamine tetradecanoyl => H+ + Glycerophosphoethanolamine + Myristic acid | cytosol | 3.1.1.5 | - | -
Lysophospholipase L2 (2-acylglycerophosphoethanolamine, n-C14:1) | H2O + 2-Acyl-sn-glycero-3-phosphoethanolamine tetradec-7-enoyl => H+ + Glycerophosphoethanolamine + tetradecenoate | cytosol | 3.1.1.5 | - | -
Lysophospholipase L2 (2-acylglycerophosphoethanolamine, n-C16:0) | H2O + 2-Acyl-sn-glycero-3-phosphoethanolamine (n-C16:0) => H+ + Palmitate + Glycerophosphoethanolamine | cytosol | 3.1.1.5 | - | -
Lysophospholipase L2 (2-acylglycerophosphoethanolamine, n-C16:1) | H2O + 2-Acyl-sn-glycero-3-phosphoethanolamine hexadec-9-enoyl => H+ + Glycerophosphoethanolamine + hexadecenoate | cytosol | 3.1.1.5 | - | -
Lysophospholipase L2 (2-acylglycerophosphoethanolamine, n-C18:0) | H2O + 2-Acyl-sn-glycero-3-phosphoethanolamine (n-C18:0) => H+ + Glycerophosphoethanolamine + ocdca | cytosol | 3.1.1.5 | - | -
Lysophospholipase L2 (2-acylglycerophosphoethanolamine, n-C18:1) | H2O + 2-Acyl-sn-glycero-3-phosphoethanolamine octadec-11-enoyl => H+ + Glycerophosphoethanolamine + octadecenoate | cytosol | 3.1.1.5 | - | -
Lysophospholipase L2 (2-acylglycerophosphoglycerol, n-C12:0) | H2O + 2-Acyl-sn-glycero-3-phosphoglycerol dodecanoyl => H+ + ddca + Glycerophosphoglycerol | cytosol | 3.1.1.5 | - | -
Lysophospholipase L2 (2-acylglycerophosphoglycerol, n-C14:0) | H2O + 2-Acyl-sn-glycero-3-phosphoglycerol tetradecanoyl => H+ + Glycerophosphoglycerol + Myristic acid | cytosol | 3.1.1.5 | - | -
Lysophospholipase L2 (2-acylglycerophosphoglycerol, n-C14:1) | H2O + 2-Acyl-sn-glycero-3-phosphoglycerol tetradec-7-enoyl => H+ + Glycerophosphoglycerol + tetradecenoate | cytosol | 3.1.1.5 | - | -
Lysophospholipase L2 (2-acylglycerophosphoglycerol, n-C16:0) | H2O + 2-Acyl-sn-glycero-3-phosphoglycerol hexadecanoyl => H+ + Palmitate + Glycerophosphoglycerol | cytosol | 3.1.1.5 | - | -
Lysophospholipase L2 (2-acylglycerophosphoglycerol, n-C16:1) | H2O + 2-Acyl-sn-glycero-3-phosphoglycerol hexadec-9-enoyl => H+ + Glycerophosphoglycerol + hexadecenoate | cytosol | 3.1.1.5 | - | -
Lysophospholipase L2 (2-acylglycerophosphoglycerol, n-C18:0) | H2O + 2-Acyl-sn-glycero-3-phosphoglycerol octadecanoyl => H+ + ocdca + Glycerophosphoglycerol | cytosol | 3.1.1.5 | - | -
Lysophospholipase L2 (2-acylglycerophosphoglycerol, n-C18:1) | H2O + 2-Acyl-sn-glycero-3-phosphoglycerol octadec-11-enoyl => H+ + Glycerophosphoglycerol + octadecenoate | cytosol | 3.1.1.5 | - | -
murein L,D-carboxypeptidase (murein5px4p) (periplasm) | H2O + two disacharide linked murein units, pentapeptide crosslinked tetrapeptide (A2pm->D-ala) (middle of chain) <=> Ala-Ala + two disacharide linked murein units, tripeptide crosslinked tetrapeptide (A2pm->D-ala) (middle of chain) | cytosol | 3.4.17.13 | - | -
murein L,D-carboxypeptidase (murein5p5p) (periplasm) | H2O + two linked disacharide pentapeptide murein units (uncrosslinked, middle of chain) <=> Ala-Ala + two linked disacharide pentapeptide and tripeptide murein units (uncrosslinked, middle of chain) | cytosol | 3.4.17.13 | - | -
murein L,D-carboxypeptidase (murein5px3p) (periplasm) | H2O + two disacharide linked murein units, pentapeptide corsslinked tripeptide (A2pm->A2pm) (middle of chain) <=> Ala-Ala + two disacharide linked murein units, tripeptide crosslinked tripeptide (A2pm->A2pm) (middle of chain) | cytosol | 3.4.17.13 | - | -
5'-nucleotidase (dIMP) | H2O + dIMP => Phosphate + H+ + Deoxyinosine | cytosol | 3.1.3.5 | - | -
Nucleoside triphosphate tripolyhydrolase | H2O + GTP => H+ + Guanosine + Triphosphate | cytosol | 3.1.5.1 | - | -
UDP-N-acetyl-D-glucosamine pyrophosphohydrolase (periplasm) | H2O + UDP-N-acetylglucosamine => UMP + N-Acetyl-D-glucosamine1-phosphate | cytosol | 3.6.1.45 | - | -
UDPgalactose pyrophosphohydrolase | H2O + UDP-galactose => UMP + D-Galactose 1-phosphate | cytosol | 3.6.1.45 | - | -
UDP-D-glucuronate pyrophosphohydrolase (periplasm) | H2O + UDPglucuronate => UMP + D-Glucuronate 1-phosphate | cytosol | 3.6.1.45 | - | -
L-sorbitol dehydrogenase (L-sorbose-producing) | NADH + H+ + L-Sorbose => NAD + D-Gulitol | cytosol | 1.1.1.14 | - | -
1,4-alpha-glucan branching enzyme | Amylose <=> Glycogen | cytosol | 2.4.1.18 | - | -
cpd00155 phosphorylase | Phosphate + H+ + Glycogen <=> Glucose-1-phosphate + glycogen(n-1) | cytosol | 2.4.1.1 | - | -
glycogen phosphorylase | Phosphate + H+ + branching glycogen <=> Glucose-1-phosphate + glycogen(n-1)branch | cytosol | 2.4.1.1 | - | -
glycogen synthase (ADPGlc) | ADPglucose + glycogen(n-1) <=> ADP + Glycogen | cytosol | 2.4.1.21 | - | -
1,4-alpha-glucan branching enzyme (glycogen -> bglycogen) | Glycogen <=> branching glycogen | cytosol | 2.4.1.18 | - | -
fatty-acid--CoA ligase (n-C26:0), peroxisomal | ATP + CoA + H+ + hexacosanoate => PPi + AMP + Hexacosanoyl-CoA | cytosol | 6.2.1.3 | - | -
fatty-acid--CoA ligase (n-C24:0), peroxisomal | ATP + CoA + H+ + tetracosanoate => PPi + AMP + Lignoceroyl-CoA | cytosol | 6.2.1.3 | - | -
fatty-acyl-ACP hydrolase | H2O + Octadecynoyl-ACP => H+ + ACP + octadecynoate | cytosol | 3.1.2.14 | - | -
fatty-acid--CoA ligase (octadecynoate) | ATP + CoA + H+ + octadecynoate => PPi + AMP + Octadecynoyl-CoA | cytosol | 6.2.1.3 | - | -
fatty-acyl-ACP hydrolase | H2O + Octadecenoyl-ACP => H+ + ACP + octadecenoate | cytosol | 3.1.2.14 | - | -
4-amino-5-hydroxymethyl-2-methylpyrimidine synthetase | AIR => Phosphate + Glycolaldehyde + Toxopyrimidine | cytosol | - | - | -
alpha-amylase | Starch <=> Dextrin | cytosol | 3.2.1.1 | - | -
xylan 1,4-beta-xylosidase | H2O + 1,4-beta-D-Xylan <=> Xylose | cytosol | 3.2.1.37 | - | -
fatty-acid--CoA ligase (Iso-C16:1) | ATP + CoA + Fatty acid (Iso-C16:1) => PPi + AMP + Iso-C16:1 CoA | cytosol | 6.2.1.3 | - | -
fatty-acid--CoA ligase (anteiso-C17:1) | ATP + CoA + Fatty acid (Anteiso-C17:1) => PPi + AMP + Anteiso-C17:1 CoA | cytosol | 6.2.1.3 | - | -
fatty-acid--CoA ligase (Iso-C17:1) | ATP + CoA + Fatty acid (Iso-C17:1) => PPi + AMP + Iso-C17:1 CoA | cytosol | 6.2.1.3 | - | -
NAD kinase (GTP) | NAD + GTP => NADP + GDP | cytosol | 2.7.1.23 | - | -
NAD kinase (dGTP) | NAD + dGTP => NADP + dGDP | cytosol | 2.7.1.23 | - | -
NAD kinase (dTTP) | NAD + TTP => NADP + dTDP | cytosol | 2.7.1.23 | - | -
choline dehydrogenase (FAD-dependent) | FAD + Choline <=> Betaine aldehyde + FADH2 | cytosol | 1.1.99.1 | - | -
Choline:(acceptor) 1-oxidoreductase | H2O + FAD + Betaine aldehyde => H+ + BET + FADH2 | cytosol | 1.1.99.1 | - | -
Choline 1-oxidoreductase | H2O + Pyrroloquinoline-quinone + Betaine aldehyde => H+ + BET + PQQH2 | cytosol | 1.1.99.1 | - | -
cob(I)alamin adenosyltransferase | H2O + ATP + Cbl <=> Phosphate + PPi + Calomide | cytosol | 2.5.1.17 | - | -
CDP-glycerol:poly(glycerophosphate) glycerophosphotransferase | 45 CDPglycerol + N-Acetyl-beta-D-mannosaminyl-1,4-N-acetyl-D- glucosaminyldiphosphoundecaprenol => 45 CMP + Prenol-45n teichoic acid | cytosol | 2.7.8.12 | - | -
isoheptadecanoyl-Diacylglycerol kinase | ATP + 1,2-Diisoheptadecanoyl-sn-glycerol => ADP + 1,2-diisoheptadecanoyl-sn-glycerol 3-phosphate | cytosol | 2.7.1.107 | - | -
anteisoheptadecanoyl-Diacylglycerol kinase | ATP + 1,2-Dianteisoheptadecanoyl-sn-glycerol => ADP + 1,2-dianteisoheptadecanoyl-sn-glycerol 3-phosphate | cytosol | 2.7.1.107 | - | -
isotetradecanoyl-Diacylglycerol kinase | ATP + 1,2-Diisotetradecanoyl-sn-glycerol => ADP + 1,2-diisotetradecanoyl-sn-glycerol 3-phosphate | cytosol | 2.7.1.107 | - | -
isopentadecanoyl-Diacylglycerol kinase | ATP + 1,2-Diisopentadecanoyl-sn-glycerol => ADP + 1,2-diisopentadecanoyl-sn-glycerol 3-phosphate | cytosol | 2.7.1.107 | - | -
anteisopentadecanoyl-Diacylglycerol kinase | ATP + 1,2-Dianteisopentadecanoyl-sn-glycerol => ADP + 1,2-dianteisopentadecanoyl-sn-glycerol 3-phosphate | cytosol | 2.7.1.107 | - | -
isohexadecanoyl-Diacylglycerol kinase | ATP + 1,2-Diisohexadecanoyl-sn-glycerol => ADP + 1,2-diisohexadecanoyl-sn-glycerol 3-phosphate | cytosol | 2.7.1.107 | - | -
palmitoyl-lipoteichoic acid synthesis (n=24), linked, unsubstituted | 24 CDPglycerol + Diglucosyl-1,2 dipalmitoylglycerol => 24 CMP + Palmitoyllipoteichoic acid (n=24), linked, unsubstituted | cytosol | 2.7.8.12 | - | -
myristoyl-lipoteichoic acid synthesis (n=24), linked, unsubstituted | 24 CDPglycerol + Diglucosyl-1,2 dimyristoylglycerol => 24 CMP + Myristoyllipoteichoic acid (n=24), linked, unsubstituted | cytosol | 2.7.8.12 | - | -
stearoyl-lipoteichoic acid synthesis (n=24), linked, unsubstituted | 24 CDPglycerol + Diglucosyl-1,2 distearoylglycerol => 24 CMP + Stearoyllipoteichoic acid (n=24), linked, unsubstituted | cytosol | 2.7.8.12 | - | -
isoheptadecanoyl-lipoteichoic acid synthesis (n=24), linked, unsubstituted | 24 CDPglycerol + Diglucosyl-1,2 diisoheptadecanoylglycerol => 24 CMP + Isoheptadecanoyllipoteichoic acid (n=24), linked, unsubstituted | cytosol | 2.7.8.12 | - | -
anteisoheptadecanoyl-lipoteichoic acid synthesis (n=24), linked, unsubstituted | 24 CDPglycerol + Diglucosyl-1,2 dianteisoheptadecanoylglycerol => 24 CMP + Anteisoheptadecanoyllipoteichoic acid (n=24), linked, unsubstituted | cytosol | 2.7.8.12 | - | -
isotetradecanoyl-lipoteichoic acid synthesis (n=24), linked, unsubstituted | 24 CDPglycerol + Diglucosyl-1,2 diisotetradecanoylglycerol => 24 CMP + Isotetradecanoyllipoteichoic acid (n=24), linked, unsubstituted | cytosol | 2.7.8.12 | - | -
isopentadecanoyl-lipoteichoic acid synthesis (n=24), linked, unsubstituted | 24 CDPglycerol + Diglucosyl-1,2 diisopentadecanoylglycerol => 24 CMP + Isopentadecanoyllipoteichoic acid (n=24), linked, unsubstituted | cytosol | 2.7.8.12 | - | -
anteisopentadecanoyl-lipoteichoic acid synthesis (n=24), linked, unsubstituted | 24 CDPglycerol + Diglucosyl-1,2 dianteisopentadecanoylglycerol => 24 CMP + Anteisopentadecanoyllipoteichoic acid (n=24), linked, unsubstituted | cytosol | 2.7.8.12 | - | -
isohexadecanoyl-lipoteichoic acid synthesis (n=24), linked, unsubstituted | 24 CDPglycerol + Diglucosyl-1,2 diisohexadecanoylglycerol => 24 CMP + Isohexadecanoyllipoteichoic acid (n=24), linked, unsubstituted | cytosol | 2.7.8.12 | - | -
fatty-acid--CoA ligase (Iso-C14:0) | ATP + CoA + H+ + fa1 => PPi + AMP + Iso-C14:0 CoA | cytosol | 6.2.1.3 | - | -
fatty-acid--CoA ligase (anteiso-C15:0) | ATP + CoA + H+ + fa4 => PPi + AMP + Anteiso-C15:0 CoA | cytosol | 6.2.1.3 | - | -
fatty-acid--CoA ligase (Iso-C15:0) | ATP + CoA + H+ + fa3 => PPi + AMP + Iso-C15:0 CoA | cytosol | 6.2.1.3 | - | -
fatty-acid--CoA ligase (Iso-C16:0) | ATP + CoA + H+ + fa6 => PPi + AMP + Iso-C16:0 CoA | cytosol | 6.2.1.3 | - | -
fatty-acid--CoA ligase (anteiso-C17:0) | ATP + CoA + H+ + fa12 => PPi + AMP + Anteiso-C17:0 CoA | cytosol | 6.2.1.3 | - | -
fatty-acid--CoA ligase (Iso-C17:0) | ATP + CoA + H+ + fa11 => PPi + AMP + Iso-C17:0 CoA | cytosol | 6.2.1.3 | - | -
rxn11511 | H2O + Fructoselysine 6-phosphate <=> L-Lysine + D-glucose-6-phosphate | cytosol | 3.5.-.- | - | -
Lysyl-tRNA synthetase | ATP + L-Lysine + H+ + tRNA(Lys) => PPi + AMP + L-Lysine-tRNA (Lys) | cytosol | 6.1.1.6 | - | -
S-Adenosyl-L-methionine:tRNA (guanine-N1-)-methyltransferase | S-Adenosyl-L-methionine + tRNA guanine => S-Adenosyl-homocysteine + H+ + tRNA containing N1-methylguanine | cytosol | 2.1.1.31 | - | -
S-Adenosyl-L-methionine:tRNA (guanine-N7-)-methyltransferase | S-Adenosyl-L-methionine + tRNA guanine => S-Adenosyl-homocysteine + tRNA containing N7-methylguanine | cytosol | 2.1.1.33 | - | -
S-Adenosyl-L-methionine:tRNA (guanosine-2'-O-)-methyltransferase | S-Adenosyl-L-methionine + tRNA guanine => S-Adenosyl-homocysteine + H+ + tRNA containing 2'-O-methylguanosine | cytosol | 2.1.1.34 | - | -
rxn11599 | H2O + Penicillin G => H+ + Benzylpenicilloic acid | cytosol | 3.5.2.6 | - | -
Choline:(PQQ) 1-oxidoreductase | Pyrroloquinoline-quinone + Choline => Betaine aldehyde + PQQH2 | cytosol | 1.1.99.1 | - | -
ferrochelatase | Fe2+ + Protoporphyrin <=> Heme + 2 H+ | cytosol | - | - | -
Gly-Cys aminopeptidase | H2O + Gly-Cys => Glycine + L-Cysteine | cytosol | 3.4.11.2 | - | -
Gly-Leu aminopeptidase | H2O + Gly-Leu => Glycine + L-Leucine | cytosol | 3.4.11.2 | - | -
Gly-Phe aminopeptidase | H2O + Gly-Phe => Glycine + L-Phenylalanine | cytosol | 3.4.11.2 | - | -
Gly-Try aminopeptidase | H2O + Gly-Tyr => Glycine + L-Tyrosine | cytosol | 3.4.11.2 | - | -
3-Hydroxybutyryl-CoA-hydratase | H2O + Crotonyl-CoA <=> 3-Hydroxybutyryl-CoA | cytosol | - | - | -
3-Hydroxybutyryl-CoA-reductase | NAD + 3-Hydroxybutyryl-CoA <=> NADH + H+ + Acetoacetyl-CoA | cytosol | - | - | -
ferredoxin-NADP reductase | NADP + H+ + ferrodoxin (reduced form 4:2) <=> NADPH + ferrodoxin (oxidized form 4:2) | cytosol | 1.18.1.2 | - | -
Peptidoglycan subunit synthesis | 2 Undecaprenyl-diphospho-N-acetylmuramoyl--N-acetylglucosamine-L-ala-D-glu-meso-2-6-diaminopimeloyl-D-ala-D-ala => 2 H+ + 2 Bactoprenyl diphosphate + two linked disacharide pentapeptide murein units (uncrosslinked, middle of chain) | cytosol | - | - | -
ATP:N-acetyl-D-hexosamine 1-phosphotransferase | ATP + N-Acetyl-D-hexosamine <=> ADP + N-Acetyl-alpha-D-hexosamine 1-phosphate | cytosol | 2.7.1.162 | - | -
[enzyme]-S-sulfanylcysteine:tRNA-uridine sulfurtransferase(ATP-hydrolysing) | ATP + tRNA uridine + C15812 <=> PPi + AMP + C15811 + tRNA containing s2U | cytosol | 2.8.1.4 | - | -
AMP,sulfite:(acceptor) oxidoreductase | AMP + Cytochrome c3+ + Selenite => 2 H+ + Cytochrome c2+ + Adenylylselenate | cytosol | 1.8.99.2 | - | -
AMP,sulfite:(acceptor) oxidoreductase | 2 Cytochrome c2+ + Adenylylselenate => AMP + 2 Cytochrome c3+ + Selenite | cytosol | 1.8.99.2 | - | -
ATP:[protein]-L-tyrosine O-phosphotransferase (receptor-type) | ATP + Protein tyrosine => ADP + Protein tyrosine phosphate | cytosol | 2.7.10.1, 2.7.10.2, 2.7.12.1, 2.7.12.2 | - | -
Protein-tyrosine-phosphate phosphohydrolase | H2O + Protein tyrosine phosphate => Phosphate + H+ + Protein tyrosine | cytosol | 3.1.3.48 | - | -